Pathway: Bacterial secretion system - Acidilutibacter cellobiosedens
KEGG pathway spoa03070
Organism: Acidilutibacter cellobiosedens (Prokaryotes > Bacteria > other Bacillota > Acidilutibacter)
Projected from a reference pathway through KEGG orthologs, so not all of it need apply to this organism.
Class: Environmental Information Processing > Membrane transport

[Genes]
* secE (EQM13_14475): preprotein translocase subunit SecE [K03073]
* secG (EQM13_12960): preprotein translocase subunit SecG [K03075]
* secY (EQM13_14305): preprotein translocase subunit SecY [K03076]
* yajC (EQM13_07265): preprotein translocase subunit YajC [K03210]
* EQM13_18055: YidC/Oxa1 family membrane protein insertase [K03217]
* secA (EQM13_03755): preprotein translocase subunit SecA [K03070; EC 7.4.2.8]
* ftsY (EQM13_08290): signal recognition particle-docking protein FtsY [K03110]
* EQM13_08305: signal recognition particle protein [K03106; EC 3.6.5.4]
* EQM13_04855: type IV secretory system conjugative DNA transfer family protein [K03205; EC 7.4.2.8]
* EQM13_01135: type IV secretory system conjugative DNA transfer family protein [K03205; EC 7.4.2.8]
* EQM13_00445: type IV secretory system conjugative DNA transfer family protein [K03205; EC 7.4.2.8]
